Organism: Brassica rapa
Source: MapMan bin assignment (PLAZA 5.0)

Genes assigned to this bin (11):
BraA01t01180Z, BraA02t04801Z, BraA03t11000Z, BraA03t14333Z, BraA06t23720Z, BraA06t23722Z, BraA07t29584Z, BraA08t33515Z, BraA09t37225Z, BraA09t40042Z, BraA10t45240Z

MapMan bin: Photosynthesis > carbon dioxide-bicarbonate interconversion > alpha-type carbonic anhydrase
Identifier: 1.5.1
Parent bin: Photosynthesis > carbon dioxide-bicarbonate interconversion
